A KEGG organism pathway
Organism: Sphingomonas abietis (Prokaryotes > Bacteria > Alphaproteobacteria > Sphingomonas)
Derived from the reference map by orthology, which does not show that the pathway is active here.

[Reaction sequence 1]
(1) D-Glucose 1-phosphate => dTDP-glucose. dTTP + D-Glucose 1-phosphate <=> Diphosphate + dTDP-glucose (R02328, EC 2.7.7.24). Catalysed by glucose-1-phosphate thymidylyltransferase: rfbA (PBT88_00820), rfbA (PBT88_20290).
(2) dTDP-glucose => dTDP-4-oxo-6-deoxy-D-glucose. dTDP-glucose <=> dTDP-4-oxo-6-deoxy-D-glucose + H2O (R06513, EC 4.2.1.46). Catalysed by dTDP-glucose 4,6-dehydratase: rfbB (PBT88_00805).
(3) dTDP-4-oxo-6-deoxy-D-glucose <=> dTDP-4-dehydro-beta-L-rhamnose (R06514, EC 5.1.3.13). Catalysed by dTDP-4-dehydrorhamnose 3,5-epimerase: rfbC (PBT88_00815).
(4) dTDP-4-dehydro-beta-L-rhamnose => dTDP-L-rhamnose. dTDP-L-rhamnose + NADP+ <=> dTDP-4-dehydro-beta-L-rhamnose + NADPH + H+ (R02777, EC 1.1.1.133). Catalysed by dTDP-4-dehydrorhamnose reductase: rfbD (PBT88_00810), PBT88_20285.

Name of this pathway: Polyketide sugar unit biosynthesis - Sphingomonas abietis
KEGG pathway sabi00523
Class: Metabolism > Metabolism of terpenoids and polyketides

[Modules complete in this genome]
* dTDP-L-Rha biosynthesis, Glc-1P => dTDP-L-Rha (M00793)
